SUMOylation of chromatin organization proteins

Organism: Mus musculus
Source: Reactome R-MMU-4551638

Inferred computationally, by protein orthology, from the curated human pathway; names of forms and residue numbers follow that pathway's proteins.

Evidence (PubMed): 23328396

Part of: SUMO E3 ligases SUMOylate target proteins

Steps (the source gives no order):

Step 1: SUMOylation of HDAC2 with SUMO1
Reaction: Hdac2 + SUMO1:C93-UBE2I → Ube2i + monoSUMO1-K462-HDAC2 (Hdac2)
Takes place in: nucleoplasm
Enzyme or catalyst: SUMO1:C93-UBE2I, SUMO transferase activity (active unit: Ube2i)
Where:
  SUMO1:C93-UBE2I = complex of UBE2I-G97-SUMO1, SUMO1-C93-UBE2I
  UBE2I-G97-SUMO1: with S-(glycyl)-L-cysteine (Cys-Gly) at 97
  SUMO1-C93-UBE2I: with S-(glycyl)-L-cysteine (Cys-Gly) at 93
  monoSUMO1-K462-HDAC2 (Hdac2): with sumoylated lysine at 462
Evidence (PubMed): 25704882, 22493095
Follows, from another pathway: Transfer of SUMO1 from E1 to UBE2I (UBC9) (in SUMO is transferred from E1 to E2 (UBE2I, UBC9))

Step 2: SUMOylation of Histone H4 with SUMO1
Reaction: Hist1h4a (H4c1) + SUMO1:C93-UBE2I → Ube2i + H4c11 {sumoylated lysine}
Takes place in: nucleoplasm
Enzyme or catalyst: SUMO1:C93-UBE2I, SUMO transferase activity (active unit: Ube2i)
Evidence (PubMed): 14578449
Follows, from another pathway: Transfer of SUMO1 from E1 to UBE2I (UBC9) (in SUMO is transferred from E1 to E2 (UBE2I, UBC9))

Step 3: PIAS1 SUMOylates SATB1 with SUMO1
Reaction: SUMO1:C93-UBE2I + SATB1 → Ube2i + monoSUMO1-K744-SATB1 (Satb1)
Takes place in: nucleoplasm
Enzyme or catalyst: Pias1, SUMO transferase activity
Where:
  monoSUMO1-K744-SATB1 (Satb1): with sumoylated lysine at 744
Evidence (PubMed): 20351170, 18408014
Follows, from another pathway: Transfer of SUMO1 from E1 to UBE2I (UBC9) (in SUMO is transferred from E1 to E2 (UBE2I, UBC9))

Step 4: RANBP2 SUMOylates HDAC4 with SUMO2,3
Reaction: 2 UBE2I:SUMO2,UBE2I:SUMO3 + HDAC4 → 2 Ube2i + polySUMO2,3-K559-HDAC4 (Hdac4)
Takes place in: nucleoplasm
Enzyme or catalyst: Nuclear Pore Complex (NPC) [nuclear envelope], SUMO transferase activity (active unit: RANBP2)
Where:
  UBE2I:SUMO2,UBE2I:SUMO3 = any of SUMO2:UBE2I, SUMO3:UBE2I
  SUMO2:UBE2I = complex of UBE2I-G93-SUMO2, SUMO2-C93-UBE2I
  UBE2I-G93-SUMO2: with S-(glycyl)-L-cysteine (Cys-Gly) at 93
  SUMO2-C93-UBE2I: with S-(glycyl)-L-cysteine (Cys-Gly) at 93
  SUMO3:UBE2I = complex of UBE2I-G92-SUMO3, SUMO3-C93-UBE2I
  UBE2I-G92-SUMO3: with S-(glycyl)-L-cysteine (Cys-Gly) at 92
  SUMO3-C93-UBE2I: with S-(glycyl)-L-cysteine (Cys-Gly) at 93
  polySUMO2,3-K559-HDAC4 (Hdac4): with sumoylated lysine at 559
  Nuclear Pore Complex (NPC) = complex of 8 AAAS(1-546), 32 Nup62 Complex, 16 NUP210, 48 RAE1, 16 Nup42, 16 POM121, 8 NUP214, 32 NUP50, 32 NUP88, 16 NUP188, 32 NDC1, 8 NUP153, 8 RANBP2, 16 TPR, 8 NUP98-4, 16 SEH1L-2, 32 Nup93 complex, 32 Nup107-160 complex
  Nup62 Complex = complex of NUP62, NUP58-1, NUP54
  Nup93 complex = complex of NUP155, NUP93, NUP35, NUP205
  Nup107-160 complex = complex of NUP37, NUP43, NUP107, NUP85, NUP133, SEC13, NUP98-5, SEH1L-1, NUP160
Evidence (PubMed): 12032081

Step 5: SUMOylation of Histone H4 with SUMO3
Reaction: 2 SUMO3:UBE2I + Hist1h4a (H4c1) → 2 Ube2i + H4c11 {sumoylated lysine}
Takes place in: nucleoplasm
Enzyme or catalyst: SUMO3:UBE2I, SUMO transferase activity
Evidence (PubMed): 14578449

Step 6: PIAS2-2 SUMOylates SUZ12 with SUMO1
Reaction: SUZ12 + SUMO1:C93-UBE2I → Ube2i + monoSUMO1-K75-SUZ12
Takes place in: nucleoplasm
Enzyme or catalyst: Piasx-alpha (Pias2), SUMO transferase activity
Where:
  monoSUMO1-K75-SUZ12: with sumoylated lysine at 75
Evidence (PubMed): 18628979
Follows, from another pathway: Transfer of SUMO1 from E1 to UBE2I (UBC9) (in SUMO is transferred from E1 to E2 (UBE2I, UBC9))

Step 7: CBX4 SUMOylates CBX4 in PRC1 with SUMO1
Reaction: PRC1 complex + SUMO1:C93-UBE2I → Ube2i + monoSUMO1-CBX4:PRC1
Takes place in: nucleoplasm
Enzyme or catalyst: PRC1 complex, SUMO transferase activity (active unit: CBX4)
Where:
  PRC1 complex = complex of PHC1,PHC2,PHC3, RING1,RNF2, BMI1,PCGF2, CBX2,CBX4,CBX8, SCMH1-2
  PHC1,PHC2,PHC3 = any of PHC1, PHC2, PHC3
  RING1,RNF2 = any of Ring1, RNF2
  BMI1,PCGF2 = any of BMI1, PCGF2
  CBX2,CBX4,CBX8 = any of CBX2, CBX4, CBX8
  monoSUMO1-CBX4:PRC1 = complex of PCGF2, CBX8, PHC2, RNF2, Ring1, CBX2, monoSUMO1-K494-CBX4, PHC1, BMI1, PHC3, SCMH1-2
  monoSUMO1-K494-CBX4: with sumoylated lysine at 494
Evidence (PubMed): 17018294, 15592428, 20417598, 20098713
Follows, from another pathway: Transfer of SUMO1 from E1 to UBE2I (UBC9) (in SUMO is transferred from E1 to E2 (UBE2I, UBC9))

Step 8: RANBP2 SUMOylates HDAC4 with SUMO1
Reaction: SUMO1:C93-UBE2I + HDAC4 → Ube2i + monoSUMO1-K559-HDAC4 (Hdac4)
Takes place in: nucleoplasm
Enzyme or catalyst: Nuclear Pore Complex (NPC) [nuclear envelope], SUMO transferase activity (active unit: RANBP2)
Where:
  monoSUMO1-K559-HDAC4 (Hdac4): with sumoylated lysine at 559
Evidence (PubMed): 18691969, 12032081
Follows, from another pathway: Transfer of SUMO1 from E1 to UBE2I (UBC9) (in SUMO is transferred from E1 to E2 (UBE2I, UBC9))

Step 9: CBX4 SUMOylates BMI1 in PRC1 with SUMO1
Reaction: PRC1 complex + SUMO1:C93-UBE2I → Ube2i + monoSUMO1-BMI1:PRC1
Takes place in: nucleoplasm
Enzyme or catalyst: PRC1 complex, SUMO transferase activity (active unit: CBX4)
Where:
  monoSUMO1-BMI1:PRC1 = complex of PCGF2, CBX8, PHC2, CBX4, RNF2, Ring1, monoSUMO1-K88-BMI1, CBX2, PHC1, PHC3, SCMH1-2
  monoSUMO1-K88-BMI1: with sumoylated lysine at 88
Evidence (PubMed): 22402492
Follows, from another pathway: Transfer of SUMO1 from E1 to UBE2I (UBC9) (in SUMO is transferred from E1 to E2 (UBE2I, UBC9))

Step 10: PIAS1 SUMOylates SATB1 with SUMO2,3
Reaction: 2 UBE2I:SUMO2,UBE2I:SUMO3 + SATB1 → 2 Ube2i + polySUMO2,3-K744-SATB1 (Satb1)
Takes place in: nucleoplasm
Enzyme or catalyst: Pias1, SUMO transferase activity
Where:
  polySUMO2,3-K744-SATB1 (Satb1): with sumoylated lysine at 744
Evidence (PubMed): 20351170, 18408014, 24782567

Step 11: SUMOylation of HDAC1 with SUMO1
Reaction: Hdac1 + 2 SUMO1:C93-UBE2I → 2 Ube2i + monoSUMO1-K444,K476-HDAC1 (Hdac1)
Takes place in: nucleoplasm
Enzyme or catalyst: SUMO1:C93-UBE2I, SUMO transferase activity (active unit: Ube2i)
Where:
  monoSUMO1-K444,K476-HDAC1 (Hdac1): with sumoylated lysine at 444, sumoylated lysine at 476
Evidence (PubMed): 24068740, 11960997, 15199155, 12032081
Follows, from another pathway: Transfer of SUMO1 from E1 to UBE2I (UBC9) (in SUMO is transferred from E1 to E2 (UBE2I, UBC9))

Step 12: PIAS1 SUMOylates L3MBTL2 with SUMO2
Reaction: L3mbtl2 + 4 SUMO2:UBE2I → 4 Ube2i + polySUMO2-K675,K700-L3MBTL2 (L3mbtl2)
Takes place in: nucleoplasm
Enzyme or catalyst: Pias1, SUMO transferase activity
Where:
  polySUMO2-K675,K700-L3MBTL2 (L3mbtl2): with sumoylated lysine at 675, sumoylated lysine at 700
Evidence (PubMed): 24369422, 24782567

Step 13: PIAS1 SUMOylates SATB2 with SUMO3
Reaction: Satb2 + 4 SUMO3:UBE2I → 4 Ube2i + polySUMO3-K233,K350-SATB2
Takes place in: nucleoplasm
Enzyme or catalyst: Pias1, SUMO transferase activity
Where:
  polySUMO3-K233,K350-SATB2: with sumoylated lysine at 233, sumoylated lysine at 350
Evidence (PubMed): 25391492, 23750026, 14701874

Genes (54): Aaas, Bmi1, Cbx2, Cbx4, Cbx8, H4c1, Hdac1, Hdac2, Hdac4, L3mbtl2, Ndc1, Nup107, Nup133, Nup153, Nup155, Nup160, Nup188, Nup205, Nup210, Nup214, Nup35, Nup37, Nup42, Nup43, Nup50, Nup54, Nup58, Nup62, Nup85, Nup88, Nup93, Nup98, Pcgf2, Phc1, Phc2, Phc3, Pias1, Pias2, Pom121, Rae1, Ranbp2, Ring1, Rnf2, Satb1, Satb2, Scmh1, Sec13, Seh1l, Sumo1, Sumo2, Sumo3, Suz12, Tpr, Ube2i